Glycerol degradation via glycerol kinase pathway in Hydrocarboniphaga daqingensis

Class: Polyol metabolism. Proteins placed by automatic annotation (unreviewed entries).

Sub-pathway: sn-glycerol 3-phosphate from glycerol
Step 1 of 1: glycerol kinase (EC 2.7.1.30). Genes: glpK (SAMN04488068_1038, A0A1M5LQL0)
  glycerol + ATP = sn-glycerol 3-phosphate + ADP + H(+) [RHEA:21644]
